Chromatin organisation > post-translational histone modification > histone lysine methylation > COMPASS histone trimethylation complex > auxiliary component S2Lb
Oryza sativa Kitaake, MapMan bin assignment (PLAZA 5.0)

Identifier: 12.3.3.1.4
Parent bin: Chromatin organisation > post-translational histone modification > histone lysine methylation > COMPASS histone trimethylation complex

Genes assigned to this bin (1):
- OsKitaake07g212100
